One subsystem of AGORA2 Gordonia terrae NBRC 100016, a genome-scale metabolic model of Gordonia terrae NBRC 100016, version 2.01: 11 reactions and 18 genes.
Reactions are grouped by the subsystem they have in other AGORA2 strains.

- 2-Amino-3-oxo-4-phosphonooxybutyrate + proton => 3-Amino-2-oxopropyl phosphate + Carbon dioxide in the cytoplasm. 4-hydroxythreonine-4-phosphate dehydrogenase (EC 1.1.1.262), encoded by g.241256.CDS.2575.
- D-Erythrose 4-phosphate + Water + Nicotinamide adenine dinucleotide <=> 4-Phospho-D-erythronate + 2 proton + Nicotinamide adenine dinucleotide - reduced in the cytoplasm. Erythrose 4-phosphate dehydrogenase (EC 1.2.1.72), encoded by 1089454.3.3360.peg.
- 4-Phospho-D-erythronate + Nicotinamide adenine dinucleotide <=> proton + Nicotinamide adenine dinucleotide - reduced + 2-Oxo-3-hydroxy-4-phosphobutanoate in the cytoplasm. Erythronate 4-phosphate (4per) dehydrogenase (EC 1.1.1.290), encoded by 1089454.3.1318_4.peg or 1089454.3.1326_4.peg or 1089454.3.1834_4.peg or 1089454.3.2743_4.peg or 1089454.3.4475_4.peg.
- L-glutamate + 2-Oxo-3-hydroxy-4-phosphobutanoate <=> 2-Oxoglutarate + O-Phospho-4-hydroxy-L-threonine in the cytoplasm. O-Phospho-4-hydroxy-L-threonine:2-oxoglutarate aminotransferase (EC 2.6.1.52), encoded by 1089454.3.1602.peg.
- Water + O-Phospho-4-hydroxy-L-threonine => 4-Hydroxy-L-threonine + hydrogenphosphate in the cytoplasm. 4-Hydroxy-L-threonine synthase (EC 4.2.3.1), encoded by g.241256.CDS.3626.
- Glyceraldehyde 3-phosphate + L-glutamine + D-ribulose 5-phosphate(2-) => L-glutamate + 3 Water + proton + hydrogenphosphate + Pyridoxal 5-phosphate in the cytoplasm. Pyridoxine biosynthesis glutamine amidotransferase (EC 2.4.2.-), encoded by g.241256.CDS.356 or g.241256.CDS.68.
- ATP + Pyridoxamine => ADP + proton + Pyridoxamine 5-phosphate in the cytoplasm. Pyridoxamine Kinase (EC 2.7.1.35), encoded by g.241256.CDS.3557.
- Water + O2 + Pyridoxamine 5-phosphate => Hydrogen peroxide + Ammonium + Pyridoxal 5-phosphate in the cytoplasm. Pyridoxamine 5-Phosphate Oxidase (EC 1.4.3.5), encoded by g.241256.CDS.3734 or g.241256.CDS.4948 or g.241256.CDS.353 or g.241256.CDS.4138.
- ATP + Pyridoxal => ADP + proton + Pyridoxal 5-phosphate in the cytoplasm. Pyridoxal Kinase (EC 2.7.1.35), encoded by g.241256.CDS.3557.
- ATP + Pyridoxine => ADP + proton + Pyridoxine 5-phosphate in the cytoplasm. Pyridoxine Kinase (EC 2.7.1.35), encoded by g.241256.CDS.3557.
- O2 + Pyridoxine 5-phosphate => Hydrogen peroxide + Pyridoxal 5-phosphate in the cytoplasm. Pyridoxine 5-Phosphate Oxidase (EC 1.4.3.5), encoded by 1089454.3.1597.peg or 1089454.3.693.peg.

Genes: g.241256.CDS.3626, g.241256.CDS.2575, 1089454.3.3360.peg, 1089454.3.1602.peg, 1089454.3.1597.peg, 1089454.3.693.peg, 1089454.3.1318_4.peg, 1089454.3.1326_4.peg, 1089454.3.1834_4.peg, 1089454.3.2743_4.peg, 1089454.3.4475_4.peg, g.241256.CDS.356, g.241256.CDS.68, g.241256.CDS.3734, g.241256.CDS.4948, g.241256.CDS.353, g.241256.CDS.4138, g.241256.CDS.3557

Subsystem: Vitamin B6 metabolism